Glutamate metabolism in Lachnospiraceae nov ERR171283
Subsystem of AGORA2 Lachnospiraceae nov ERR171283, a genome-scale metabolic model of Lachnospiraceae nov ERR171283, version 2.01. It holds 8 reactions and 12 genes.
Reactions are grouped by the subsystem they have in other AGORA2 strains.

- D-Glutamate <-> L-glutamate in the cytoplasm. glutamate racemase (EC 5.1.1.3), encoded by ERR171283.contigs.RAST.CDS.1752.
- ATP + L-glutamate + Ammonium -> ADP + L-glutamine + proton + hydrogenphosphate in the cytoplasm. Glutamine Synthetase (EC 6.3.1.2), encoded by ERR171283.contigs.RAST.CDS.1769 or ERR171283.contigs.RAST.CDS.3195 or ERR171283.contigs.RAST.CDS.3200.
- L-glutamine + Water -> L-glutamate + Ammonium in the cytoplasm. glutaminase (EC 1.4.1.13, 1.4.7.1, 3.5.1.2, 3.5.1.38, 4.3.3.6, 6.3.4.2, 6.3.5.2, 6.3.5.4, 6.3.5.5), encoded by ERR171283.contigs.RAST.CDS.1777 or ERR171283.contigs.RAST.CDS.2187.
- L-glutamate + Water + Nicotinamide adenine dinucleotide -> 2-Oxoglutarate + proton + Nicotinamide adenine dinucleotide - reduced + Ammonium in the cytoplasm. glutamate dehydrogenase (NAD) (EC 1.4.1.4), encoded by ERR171283.contigs.RAST.CDS.1582.
- L-glutamate + Water + Nicotinamide adenine dinucleotide phosphate <-> 2-Oxoglutarate + proton + Nicotinamide adenine dinucleotide phosphate - reduced + Ammonium in the cytoplasm. glutamate dehydrogenase (NADP) (EC 1.4.1.4), encoded by ERR171283.contigs.RAST.CDS.1582 or ERR171283.contigs.RAST.CDS.2840.
- 2 L-glutamate + Nicotinamide adenine dinucleotide phosphate <-> 2-Oxoglutarate + L-glutamine + proton + Nicotinamide adenine dinucleotide phosphate - reduced in the cytoplasm. L-Glutamate:NADP+ oxidoreductase (transaminating) (EC 1.4.1.13), encoded by (ERR171283.contigs.RAST.CDS.3198 or ERR171283.contigs.RAST.CDS.1240) and ERR171283.contigs.RAST.CDS.3199.
- 1-Pyrroline-5-carboxylate + 2 Water + Nicotinamide adenine dinucleotide -> L-glutamate + proton + Nicotinamide adenine dinucleotide - reduced in the cytoplasm. 1-pyrroline-5-carboxylate dehydrogenase (EC 1.5.1.12), encoded by ERR171283.contigs.RAST.CDS.1281.
- L-Glutamate 5-semialdehyde + Water + Nicotinamide adenine dinucleotide -> L-glutamate + 2 proton + Nicotinamide adenine dinucleotide - reduced in the cytoplasm. 1-pyrroline-5-carboxylate dehydrogenase (EC 1.5.1.12), encoded by ERR171283.contigs.RAST.CDS.1281.

Genes: ERR171283.contigs.RAST.CDS.1769, ERR171283.contigs.RAST.CDS.3195, ERR171283.contigs.RAST.CDS.3200, ERR171283.contigs.RAST.CDS.1582, ERR171283.contigs.RAST.CDS.2840, ERR171283.contigs.RAST.CDS.1777, ERR171283.contigs.RAST.CDS.2187, ERR171283.contigs.RAST.CDS.3198, ERR171283.contigs.RAST.CDS.1240, ERR171283.contigs.RAST.CDS.3199, ERR171283.contigs.RAST.CDS.1752, ERR171283.contigs.RAST.CDS.1281